AGORA2 Actinomyces urogenitalis DSM 15434: Fructose and mannose metabolism
Organism: Actinomyces urogenitalis DSM 15434
14 reactions and 16 genes.

1. Fucokinase (FK), EC 2.7.1.52
   ATP + L-fucose => ADP + L-Fucose 1-phosphate + proton  (cytosol)
   Genes: g.1979.peg.1129

2. Mannose-1-Phosphate Guanylyltransferase (GDP) (MAN1PT2), EC 2.7.7.22
   GDP + proton + D-Mannose 1-phosphate => GDP-alpha-D-mannose(2-) + hydrogenphosphate  (cytosol)
   Genes: g.1979.peg.2031 or g.1979.peg.2031

3. Alpha-galactosidase (EC 3.2.1.22) (MANA4)
   Water + mannotriose (beta-1,4) <=> D-Galactose + Melibiose  (cytosol)
   Genes: g.1979.peg.344 or g.1979.peg.1539

4. D-mannitol dehydrogenase (MANAD_D), EC 1.1.1.67, 1.1.1.11
   D-Mannitol + Nicotinamide adenine dinucleotide <=> D-Fructose + proton + Nicotinamide adenine dinucleotide - reduced  (cytosol)
   Genes: g.1979.peg.1899

5. Hexokinase (D-Fructose:ATP) (HEX7), EC 2.7.1.1, 2.7.1.4
   ATP + D-Fructose => ADP + D-Fructose 6-phosphate + proton  (cytosol)

6. Mannose-6-Phosphate Isomerase (MAN6PI), EC 5.3.1.8
   D-Mannose 6-phosphate <=> D-Fructose 6-phosphate  (cytosol)
   Genes: g.1979.peg.942

7. Ketohexokinase (KHK), EC 2.7.1.3
   ATP + D-Fructose => ADP + D-Fructose 1-phosphate + proton  (cytosol)
   Genes: g.1979.peg.1153 or g.1979.peg.1358

8. D-Fructose 1-Phosphate D-Glyceraldehyde-3-Phosphate-Lyase (FBA2), EC 4.1.2.13
   D-Fructose 1-phosphate <=> Dihydroxyacetone phosphate + D-Glyceraldehyde  (cytosol)
   Genes: g.1979.peg.1350

9. Rhamnulose-1-phosphate aldolase (RMPA), EC 4.1.2.19
   L-Rhamnulose 1-phosphate <=> Dihydroxyacetone phosphate + (S)-lactaldehyde  (cytosol)
   Genes: g.1979.peg.208

10. Triokinase (TRIOK), EC 2.7.1.28
   ATP + D-Glyceraldehyde => ADP + Glyceraldehyde 3-phosphate + proton  (cytosol)
   Genes: g.1979.peg.2170

11. xylose isomerase (XYLI2), EC 5.3.1.5
   D-glucose <=> D-Fructose  (cytosol)
   Genes: g.1979.peg.1666 or g.1979.peg.398

12. Phosphomannomutase (PMANM), EC 5.4.2.8
   D-Mannose 1-phosphate <=> D-Mannose 6-phosphate  (cytosol)
   Genes: g.1979.peg.2030

13. L-rhamnose isomerase (RMI), EC 5.3.1.14
   L-Rhamnose <=> L-Rhamnulose  (cytosol)
   Genes: g.1979.peg.1573 or g.1979.peg.1573

14. rhamnulokinase (RMK), EC 2.7.1.5
   ATP + L-Rhamnulose => ADP + proton + L-Rhamnulose 1-phosphate  (cytosol)
   Genes: g.1979.peg.1193

Genes: g.1979.peg.1350, g.1979.peg.1129, g.1979.peg.1153, g.1979.peg.1358, g.1979.peg.2031, g.1979.peg.942, g.1979.peg.344, g.1979.peg.1539, g.1979.peg.1899, g.1979.peg.2030, g.1979.peg.1573, g.1979.peg.1193, g.1979.peg.208, g.1979.peg.2170, g.1979.peg.1666, g.1979.peg.398